Pyruvate fermentation to lactate in Staphylococcus massiliensis S46

Class: Fermentation. Proteins placed by automatic annotation (unreviewed entries).

Sub-pathway: (S)-lactate from pyruvate
Step 1 of 1: L-lactate dehydrogenase (EC 1.1.1.27). Genes: ldh (C273_01500, K9AW11)
  (S)-lactate + NAD(+) = pyruvate + NADH + H(+) [RHEA:23444]
